L-methionine biosynthesis via de novo pathway in Fusarium euwallaceae

Class: Amino-acid biosynthesis. Proteins placed by automatic annotation (unreviewed entries).

Sub-pathway: L-homoserine from L-aspartate
Step 2 of 3: aspartate-semialdehyde dehydrogenase (EC 1.2.1.11). Genes: BHE90_009890 (A0A430LIZ8)
  L-aspartate 4-semialdehyde + phosphate + NADP(+) = 4-phospho-L-aspartate + NADPH + H(+) [RHEA:24284]
Step 3 of 3: homoserine dehydrogenase (EC 1.1.1.3). Genes: BHE90_009436 (A0A430LK35)
  L-homoserine + NADP(+) = L-aspartate 4-semialdehyde + NADPH + H(+) [RHEA:15761]

Not placed at a step:
Other members. Genes: BHE90_006952 (A0A430LS79)
